GUCY1B1
Organism: Homo sapiens

Predicted complexes listed under this subunit:
1. GUCY1A2, GUCY1A1, GUCY1B1 [hu.MAP3]
2. GUCY1A2, GUCY1A1, GUCY1B1, NOX5 [hu.MAP3]